EMBL GEMs Bacillus anthracis str Ames: Carbohydrates and related molecules
Organism: Bacillus anthracis str Ames
12 reactions and 12 genes.
The model file names no subsystems; reactions are grouped by the subsystem or pathway that their identifiers have in BiGG, VMH, KEGG or MetaCyc, so a group may be only a fragment of its pathway.

reaction | equation | compartment | EC | gene rule | PMID
ALDD3: Aldehyde dehydrogenase  propanal  NAD | H2O + NAD+ + Propanal => 2 H+ + NADH + Propionate (n-C3:0) | cytosol | - | NP_845879.1 | -
ALDD31_1: Aldehyde dehydrogenase  aminoacetaldehyde  NAD | H2O + NAD+ + Aminoacetaldehyde => Glycine + H+ + NADH | cytosol | - | NP_845879.1 | -
ALDD6: Aldehyde dehydrogenase  hexanal  NAD | H2O + NAD+ + Hexanal => 2 H+ + Hexanoate (n-C6:0) + NADH | cytosol | 1.2.1.3, 1.2.1.36, 1.2.1.48 | NP_845879.1 | -
ARABRr: Arabinose reductase | L-Arabinose + H+ + NADPH <=> NADP+ + L Arabinitol | cytosol | 1.1.1.2, 1.1.1.21 | NP_842759.1 or NP_847485.1 | -
FORAMD | H2O + Formamide => Formate + Ammonium | cytosol | 3.5.1.49 | NP_846387.1 | -
GLXCBL: Glyoxalate carboligase | 2 Glyoxylate + H+ => CO2 + 2 Hydroxy 3 oxopropanoate | cytosol | 4.1.1.47 | - | -
HOXPRx: 2 hydroxy 3 oxopropionate reductase  NAD | (R)-Glycerate + NAD+ <=> H+ + NADH + 2 Hydroxy 3 oxopropanoate | cytosol | 1.1.1, 1.1.1.60 | NP_844261.1 | -
GNKr: Gluconokinase | ATP + D Gluconate => 6-Phospho-D-gluconate + ADP + H+ | cytosol | 2.7.1.12 | NP_845712.1 | -
MCA: Methyl cis aconitase | 2-Methylcitrate <=> Methylisocitrate | cytosol | - | NP_844732.1 | -
MLTG6: Maltodextrin glucosidase  dextrin | 2 H2O + Dextrin => 2 D-Glucose | cytosol | - | NP_846466.1 | -
S6PG: Salicin 6 phosphate glucohydrolase | H2O + Salicin 6-phosphate => D-Glucose 6-phosphate + 2 Hydroxymethyl phenol | cytosol | 3.2.1.86 | NP_847609.1 | -
SUCD5_BS: Succinate dehydrogenase | FADH2 [cytosol] + 2 H+ [extracellular space] + Menaquinone 7 [cytosol] => FAD [cytosol] + 2 H+ [cytosol] + Menaquinol 7 [cytosol] | several | - | NP_846959.1 and NP_846960.1 and NP_846961.1 | -